Pyrimidine degradation in Phenylobacterium zucineum HLK1

Genome GCF_000017265.1 (Alphaproteobacteria); 5 of 7 orthologous groups present.

- SsuD, Pyrimidine monooxygenase RutA (COG2141; EC 1.14.99.46): PHZ_RS06255 (WP_012521693.1, 403 aa), PHZ_RS07430 (WP_041373318.1, 336 aa), PHZ_RS14065 (WP_012523090.1, 345 aa), PHZ_RS14075 (WP_012523092.1, 343 aa)
  (1) uracil + FMNH2 + NADH + O2 = (Z)-3-ureidoacrylate + FMN + NAD(+) + H2O + H(+). (2) thymine + FMNH2 + NADH + O2 = (Z)-2-methylureidoacrylate + FMN + NAD(+) + H2O + H(+)
- PncA, Ureidoacrylate amidohydrolase (COG1335; EC 3.5.1.110): PHZ_RS03500 (WP_012521209.1, 210 aa)
  (1) (Z)-3-ureidoacrylate + H2O + H(+) = (Z)-3-aminoacrylate + NH4(+) + CO2. (2) (Z)-2-methylureidoacrylate + H2O + H(+) = (Z)-2-methylaminoacrylate + NH4(+) + CO2
- RidA, Enamine deaminase RidA (COG0251; EC 3.5.99.10): PHZ_RS07160 (WP_012521856.1, 153 aa), PHZ_RS08060 (WP_012522021.1, 156 aa), PHZ_RS13135 (WP_012522922.1, 119 aa), PHZ_RS14465 (WP_049758271.1, 176 aa)
  (1) 2-iminobutanoate + H2O = 2-oxobutanoate + NH4(+). (2) 2-iminopropanoate + H2O = pyruvate + NH4(+)
- NfnB, Malonic semialdehyde reductase (COG0778; EC 1.1.1.298): PHZ_RS01480 (WP_041372962.1, 221 aa), PHZ_RS05215 (WP_012521518.1, 225 aa), PHZ_RS12315 (WP_012522778.1, 203 aa)
  3-hydroxypropanoate + NADP(+) = 3-oxopropanoate + NADPH + H(+)
- YdfG, 3-hydroxy acid dehydrogenase (COG4221; 1.1.1.298;EC 1.1.1.381): PHZ_RS05250 (WP_012521524.1, 244 aa), PHZ_RS06245 (WP_012521691.1, 246 aa), PHZ_RS10170 (WP_012522399.1, 265 aa), PHZ_RS12215 (WP_012522768.1, 245 aa), PHZ_RS13865 (WP_012523050.1, 226 aa), PHZ_RS21250 (WP_012520549.1, 303 aa)
  3-hydroxypropanoate + NADP(+) = 3-oxopropanoate + NADPH + H(+); L-allo-threonine + NADP(+) = aminoacetone + CO2 + NADPH
Not found in this genome: RutF (COG1853), UraA (COG2233)
